Organism: Dichelobacter nodosus VCS1703A. Proteins placed by automatic annotation (unreviewed entries).

Member: enoyl-[acyl-carrier-protein] reductase (NADH) (EC 1.3.1.9). Genes: DNO_0074 (A5EWU0)
  a 2,3-saturated acyl-[ACP] + NAD(+) = a (2E)-enoyl-[ACP] + NADH + H(+) [RHEA:10240]
Member: 3-hydroxyacyl-[acyl-carrier-protein] dehydratase (EC 4.2.1.59); trans-2-decenoyl-[acyl-carrier-protein] isomerase (EC 5.3.3.14). Genes: fabA (DNO_0314, A5EW61)
  a (3R)-hydroxyacyl-[ACP] = a (2E)-enoyl-[ACP] + H2O [RHEA:13097]
  (3R)-hydroxydecanoyl-[ACP] = (2E)-decenoyl-[ACP] + H2O [RHEA:41860]
  (2E)-decenoyl-[ACP] = (3Z)-decenoyl-[ACP] [RHEA:23568]
Member: 3-oxoacyl-[acyl-carrier-protein] reductase (EC 1.1.1.100). Genes: fabG (DNO_1209, A5EXD9)
  a (3R)-hydroxyacyl-[ACP] + NADP(+) = a 3-oxoacyl-[ACP] + NADPH + H(+) [RHEA:17397]
Member: beta-ketoacyl-[acyl-carrier-protein] synthase I (EC 2.3.1.41). Genes: fabB (DNO_0315, A5EW62)
  a fatty acyl-[ACP] + malonyl-[ACP] + H(+) = a 3-oxoacyl-[ACP] + holo-[ACP] + CO2 [RHEA:22836]
  (3Z)-decenoyl-[ACP] + malonyl-[ACP] + H(+) = 3-oxo-(5Z)-dodecenoyl-[ACP] + holo-[ACP] + CO2 [RHEA:54940]
Member: beta-ketoacyl-[acyl-carrier-protein] synthase I (EC 2.3.1.41); beta-ketoacyl-[acyl-carrier-protein] synthase II (EC 2.3.1.179). Genes: fabF (DNO_1211, A5EXE1)
  a fatty acyl-[ACP] + malonyl-[ACP] + H(+) = a 3-oxoacyl-[ACP] + holo-[ACP] + CO2 [RHEA:22836]
  (9Z)-hexadecenoyl-[ACP] + malonyl-[ACP] + H(+) = 3-oxo-(11Z)-octadecenoyl-[ACP] + holo-[ACP] + CO2 [RHEA:55040]
Other members. Genes: accB (DNO_0420, A5EVX3)

Pathway: fatty acid biosynthesis (lipid metabolism) in Dichelobacter nodosus VCS1703A.
